# Lipoic acid metabolism - Saccharothrix isguenensis
KEGG pathway sisg00785
Organism: Saccharothrix isguenensis (Prokaryotes > Bacteria > Actinomycetota > Saccharothrix)
Projected from a reference pathway through KEGG orthologs, so not all of it need apply to this organism.
Only part of this genome's gene assignments is listed here.
Class: Metabolism > Metabolism of cofactors and vitamins

[Reactions]
* Pyruvate + Thiamin diphosphate => 2-(alpha-Hydroxyethyl)thiamine diphosphate. Pyruvate + Thiamin diphosphate <=> 2-(alpha-Hydroxyethyl)thiamine diphosphate + CO2 (R00014, EC 1.2.4.1). Catalysed by pyruvate dehydrogenase E1 component: aceE (ACRAKI_07440).
* 2-(alpha-Hydroxyethyl)thiamine diphosphate + Enzyme N6-(lipoyl)lysine <=> [Dihydrolipoyllysine-residue acetyltransferase] S-acetyldihydrolipoyllysine + Thiamin diphosphate (R03270, EC 1.2.4.1). Catalysed by pyruvate dehydrogenase E1 component: aceE.
* Enzyme N6-(dihydrolipoyl)lysine <=> Enzyme N6-(lipoyl)lysine. Enzyme N6-(dihydrolipoyl)lysine + NAD+ <=> Enzyme N6-(lipoyl)lysine + NADH + H+ (R07618, EC 1.8.1.4). Catalysed by dihydrolipoyl dehydrogenase: lpdA (ACRAKI_07530), lpdA (ACRAKI_31080).
* Dihydrolipoylprotein <=> Lipoylprotein. Dihydrolipoylprotein + NAD+ <=> Lipoylprotein + NADH + H+ (R03815, EC 1.8.1.4). Catalysed by dihydrolipoyl dehydrogenase: lpdA.
* Links Thiamin diphosphate + 3-Methyl-2-oxobutanoic acid and 2-Methyl-1-hydroxypropyl-ThPP. 3-Methyl-2-oxobutanoic acid + Thiamin diphosphate <=> 2-Methyl-1-hydroxypropyl-ThPP + CO2 (R07599, EC 1.2.4.4). Catalysed by 2-oxoisovalerate dehydrogenase E1 component subunit alpha: pdhA (ACRAKI_14750), pdhA (ACRAKI_35770).
* Links 2-Methyl-1-hydroxypropyl-ThPP + Enzyme N6-(lipoyl)lysine and Thiamin diphosphate + [Dihydrolipoyllysine-residue (2-methylpropanoyl)transferase] S-(2-methylpropanoyl)dihydrolipoyllysine. 2-Methyl-1-hydroxypropyl-ThPP + Enzyme N6-(lipoyl)lysine <=> [Dihydrolipoyllysine-residue (2-methylpropanoyl)transferase] S-(2-methylpropanoyl)dihydrolipoyllysine + Thiamin diphosphate (R07600, EC 1.2.4.4). Catalysed by 2-oxoisovalerate dehydrogenase E1 component subunit alpha: pdhA.
* Links Thiamin diphosphate + 4-Methyl-2-oxopentanoate and 3-Methyl-1-hydroxybutyl-ThPP. 4-Methyl-2-oxopentanoate + Thiamin diphosphate <=> 3-Methyl-1-hydroxybutyl-ThPP + CO2 (R07601, EC 1.2.4.4). Catalysed by 2-oxoisovalerate dehydrogenase E1 component subunit alpha: pdhA.
* Links 3-Methyl-1-hydroxybutyl-ThPP + Enzyme N6-(lipoyl)lysine and Thiamin diphosphate + [Dihydrolipoyllysine-residue (2-methylpropanoyl)transferase] S-(3-methylbutanoyl)dihydrolipoyllysine. 3-Methyl-1-hydroxybutyl-ThPP + Enzyme N6-(lipoyl)lysine <=> [Dihydrolipoyllysine-residue (2-methylpropanoyl)transferase] S-(3-methylbutanoyl)dihydrolipoyllysine + Thiamin diphosphate (R07602, EC 1.2.4.4). Catalysed by 2-oxoisovalerate dehydrogenase E1 component subunit alpha: pdhA.
* Links Thiamin diphosphate + (S)-3-Methyl-2-oxopentanoic acid and 2-Methyl-1-hydroxybutyl-ThPP. (S)-3-Methyl-2-oxopentanoic acid + Thiamin diphosphate <=> 2-Methyl-1-hydroxybutyl-ThPP + CO2 (R07603, EC 1.2.4.4). Catalysed by 2-oxoisovalerate dehydrogenase E1 component subunit alpha: pdhA.
* Links 2-Methyl-1-hydroxybutyl-ThPP + Enzyme N6-(lipoyl)lysine and Thiamin diphosphate + [Dihydrolipoyllysine-residue (2-methylpropanoyl)transferase] S-(2-methylbutanoyl)dihydrolipoyllysine. 2-Methyl-1-hydroxybutyl-ThPP + Enzyme N6-(lipoyl)lysine <=> [Dihydrolipoyllysine-residue (2-methylpropanoyl)transferase] S-(2-methylbutanoyl)dihydrolipoyllysine + Thiamin diphosphate (R07604, EC 1.2.4.4). Catalysed by 2-oxoisovalerate dehydrogenase E1 component subunit alpha: pdhA.
